Putrescine degradation in Ceyx cyanopectus

Class: Amine and polyamine degradation. Proteins placed by automatic annotation (unreviewed entries).

Sub-pathway: N-acetylputrescine from putrescine
Step 1 of 1: diamine N-acetyltransferase (EC 2.3.1.57). Genes: Sat1 (CEYCYA_R11352, A0A7L4NFA8)
  an alkane-alpha,omega-diamine + acetyl-CoA = an N-acetylalkane-alpha,omega-diamine + CoA + H(+) [RHEA:11116]
  spermidine + acetyl-CoA = N(1)-acetylspermidine + CoA + H(+) [RHEA:28150]
  spermine + acetyl-CoA = N(1)-acetylspermine + CoA + H(+) [RHEA:33099]
